Tyrosine metabolism in Pseudoglutamicibacter albus DNF00011
Subsystem of AGORA2 Pseudoglutamicibacter albus DNF00011, a genome-scale metabolic model of Pseudoglutamicibacter albus DNF00011, version 2.01. It holds 7 reactions and 10 genes.
Reactions are grouped by the subsystem they have in other AGORA2 strains.

- 5-Carboxymethyl-2-hydroxymuconate semialdehyde + Water + Nicotinamide adenine dinucleotide => 5-Carboxymethyl-2-hydroxymuconate + 2 proton + Nicotinamide adenine dinucleotide - reduced in the cytoplasm. 4 carboxy 2 hydroxymuconate 6 semialdehyde dehydrogenase (EC 1.1.1.312), encoded by HMPREF2128_RS05865.
- 5-Carboxymethyl-2-hydroxymuconate <=> 5-Carboxy-2-oxohept-3-enedioate in the cytoplasm. 5 carboxymethyl 2 hydroxymuconate delta isomerase (EC 5.3.3.10), encoded by HMPREF2128_RS05875.
- L-Arogenate + Nicotinamide adenine dinucleotide <=> Carbon dioxide + Nicotinamide adenine dinucleotide - reduced + L-tyrosine in the cytoplasm. Arogenate dehydrogenase (NAD+) (EC 1.3.1.43), encoded by HMPREF2128_RS09220.
- L-Arogenate + Nicotinamide adenine dinucleotide phosphate <=> Carbon dioxide + Nicotinamide adenine dinucleotide phosphate - reduced + L-tyrosine in the cytoplasm. Arogenate dehydrogenase (NADP+) (EC 1.3.1.78), encoded by HMPREF2128_RS09220.
- 2-Oxoglutarate + L-tyrosine <=> 3-(4-hydroxyphenyl)pyruvate + L-glutamate in the cytoplasm. Tyrosine Transaminase (EC 2.6.1.1, 2.6.1.5, 2.6.1.57, 2.6.1.9), encoded by HMPREF2128_RS10585 or HMPREF2128_RS08475 or HMPREF2128_RS00335 or (HMPREF2128_RS06590 and HMPREF2128_RS08220).
- 2-Oxohept-3-ene-1,7-dioate + Water => 2,4-Dihydroxyhept-2-enedioate in the cytoplasm. 2-oxo-hept-3-ene-1,7-dioate hydratase (EC 4.2.1.-), encoded by HMPREF2128_RS05880.
- Water + O2 + Tyramine => (4-hydroxyphenyl)acetaldehyde + Hydrogen peroxide + Ammonium in the cytoplasm. Tyramine:Oxygen Oxidoreductase (Deaminating) (Flavin-Containing) (Cytosol) (EC 1.4.3.21, 1.4.3.4, 1.4.9.2, 1.4.99.4), encoded by HMPREF2128_RS06845.